L-valine degradation in Nannospalax galili

Class: Amino-acid degradation. Proteins placed by automatic annotation (unreviewed entries).

Member: 3-hydroxyisobutyrate dehydrogenase (EC 1.1.1.31). Genes: Hibadh (A0A8C6W536)
  3-hydroxy-2-methylpropanoate + NAD(+) = 2-methyl-3-oxopropanoate + NADH + H(+) [RHEA:17681]
Member: 3-hydroxyisobutyryl-CoA hydrolase (EC 3.1.2.4). Genes: Hibch (A0A8C6R2S6)
  3-hydroxy-2-methylpropanoyl-CoA + H2O = 3-hydroxy-2-methylpropanoate + CoA + H(+) [RHEA:20888]
